Pathway: Glycine, serine and threonine metabolism - Pseudomonas coronafaciens pv. oryzae
KEGG pathway pcof00260
Organism: Pseudomonas coronafaciens pv. oryzae (Prokaryotes > Bacteria > other Gammaproteobacteria > Pseudomonas)
Projected from a reference pathway through KEGG orthologs, so not all of it need apply to this organism.
Class: Metabolism > Amino acid metabolism

[Betaine degradation, bacteria, betaine => pyruvate (module M00975, complete in this genome)]
(1) Betaine => N,N-Dimethylglycine. Betaine + NADH + H+ + Oxygen <=> N,N-Dimethylglycine + NAD+ + Formaldehyde + H2O (R13016, EC 1.14.13.251). Catalysed by glycine betaine monooxygenase A: gbcA (POR16_23500); glycine betaine monooxygenase B: gbcB (POR16_23495).
(2) N,N-Dimethylglycine => Sarcosine. N,N-Dimethylglycine + 2 Oxidized ferredoxin + H2O <=> Sarcosine + Formaldehyde + 2 Reduced ferredoxin + 2 H+ (R13028, EC 1.5.7.3). Catalysed by N,N-dimethylglycine/sarcosine dehydrogenase: dgcA (POR16_23525); N,N-dimethylglycine/sarcosine dehydrogenase ferredoxin subunit: dgcB (POR16_23520); N,N-dimethylglycine/sarcosine catabolism electron transfer flavoprotein subunit alpha: POR16_23515; N,N-dimethylglycine/sarcosine catabolism electron transfer flavoprotein subunit beta: POR16_23510.
(3) Sarcosine => Glycine. Sarcosine + H2O + Oxygen <=> Glycine + Formaldehyde + Hydrogen peroxide (R00610, EC 1.5.3.1). Catalysed by sarcosine oxidase: solA (POR16_14125); sarcosine oxidase, subunit alpha: POR16_23220; sarcosine oxidase, subunit beta: POR16_23210; sarcosine oxidase, subunit delta: POR16_23215; sarcosine oxidase, subunit gamma: soxG (POR16_23225). Alternatively: Sarcosine + Tetrahydrofolate + Oxygen <=> Glycine + 5,10-Methylenetetrahydrofolate + Hydrogen peroxide (R12967, EC 1.5.3.24). Catalysed by sarcosine oxidase, subunit alpha: POR16_23220; sarcosine oxidase, subunit beta: POR16_23210; sarcosine oxidase, subunit delta: POR16_23215; sarcosine oxidase, subunit gamma: soxG. Alternatively: Sarcosine + 2 Oxidized ferredoxin + H2O <=> Glycine + Formaldehyde + 2 Reduced ferredoxin + 2 H+ (R13029, EC 1.5.7.3). Catalysed by N,N-dimethylglycine/sarcosine dehydrogenase: dgcA; N,N-dimethylglycine/sarcosine dehydrogenase ferredoxin subunit: dgcB; N,N-dimethylglycine/sarcosine catabolism electron transfer flavoprotein subunit alpha: POR16_23515; N,N-dimethylglycine/sarcosine catabolism electron transfer flavoprotein subunit beta: POR16_23510.
(4) Glycine <=> L-Serine. 5,10-Methylenetetrahydrofolate + Glycine + H2O <=> Tetrahydrofolate + L-Serine (R00945, EC 2.1.2.1). Catalysed by glycine hydroxymethyltransferase: POR16_03935, POR16_23205.
(5) L-Serine => Pyruvate. L-Serine <=> Pyruvate + Ammonia (R00220, EC 4.3.1.17, 4.3.1.19). Catalysed by L-serine dehydratase: POR16_07685; threonine dehydratase: ilvA (POR16_16395), ilvA (POR16_23850).

[Threonine biosynthesis, aspartate => homoserine => threonine (module M00018, complete in this genome)]
(1) L-Aspartate => 4-Phospho-L-aspartate. ATP + L-Aspartate <=> ADP + 4-Phospho-L-aspartate (R00480, EC 2.7.2.4). Catalysed by aspartate kinase: POR16_07480.
(2) 4-Phospho-L-aspartate => L-Aspartate 4-semialdehyde. L-Aspartate 4-semialdehyde + Orthophosphate + NADP+ <=> 4-Phospho-L-aspartate + NADPH + H+ (R02291, EC 1.2.1.11). Catalysed by aspartate-semialdehyde dehydrogenase: asd (POR16_09045).
(3) L-Aspartate 4-semialdehyde <=> L-Homoserine. L-Homoserine + NAD+ <=> L-Aspartate 4-semialdehyde + NADH + H+ (R01773, EC 1.1.1.3). Catalysed by homoserine dehydrogenase: POR16_17780. Alternatively: L-Homoserine + NADP+ <=> L-Aspartate 4-semialdehyde + NADPH + H+ (R01775, EC 1.1.1.3). Catalysed by homoserine dehydrogenase: POR16_17780.
(4) L-Homoserine => O-Phospho-L-homoserine. ATP + L-Homoserine <=> ADP + O-Phospho-L-homoserine (R01771, EC 2.7.1.39). Catalysed by homoserine kinase type II: POR16_01035.
(5) O-Phospho-L-homoserine => L-Threonine. O-Phospho-L-homoserine + H2O <=> L-Threonine + Orthophosphate (R01466, EC 4.2.3.1). Catalysed by threonine synthase: POR16_17775.

[Serine biosynthesis, glycerate-3P => serine (module M00020, complete in this genome)]
(1) 3-Phospho-D-glycerate <=> 3-Phosphonooxypyruvate. 3-Phospho-D-glycerate + NAD+ <=> 3-Phosphonooxypyruvate + NADH + H+ (R01513, EC 1.1.1.95). Catalysed by D-3-phosphoglycerate dehydrogenase / 2-oxoglutarate reductase: POR16_07565, serA (POR16_23880).
(2) 3-Phosphonooxypyruvate <=> O-Phospho-L-serine. O-Phospho-L-serine + 2-Oxoglutarate <=> 3-Phosphonooxypyruvate + L-Glutamate (R04173, EC 2.6.1.52). Catalysed by phosphoserine aminotransferase: serC (POR16_07055).
(3) O-Phospho-L-serine => L-Serine. O-Phospho-L-serine + H2O <=> L-Serine + Orthophosphate (R00582, EC 3.1.3.3). Catalysed by phosphoserine phosphatase: serB (POR16_02495), POR16_25430.

[Betaine biosynthesis, choline => betaine (module M00555, complete in this genome)]
(1) Choline => Betaine aldehyde. Choline + Acceptor <=> Betaine aldehyde + Reduced acceptor (R01025, EC 1.1.99.1). Catalysed by choline dehydrogenase: betA (POR16_23285).
(2) Betaine aldehyde => Betaine. Betaine aldehyde + NAD+ + H2O <=> Betaine + NADH + 2 H+ (R02565, EC 1.2.1.8). Catalysed by betaine-aldehyde dehydrogenase: betB (POR16_23295). Alternatively: Betaine aldehyde + NADP+ + H2O <=> Betaine + NADPH + 2 H+ (R02566, EC 1.2.1.8). Catalysed by betaine-aldehyde dehydrogenase: betB.

[Glycine cleavage system (module M00621, complete in this genome)]
(1) Glycine + Lipoylprotein <=> [Protein]-S8-aminomethyldihydrolipoyllysine + CO2 (R03425, EC 1.4.4.2). Catalysed by glycine cleavage system P protein (glycine dehydrogenase): gcvP (POR16_18770).
(2) [Protein]-S8-aminomethyldihydrolipoyllysine + Tetrahydrofolate <=> Dihydrolipoylprotein + 5,10-Methylenetetrahydrofolate + Ammonia (R04125, EC 2.1.2.10). Catalysed by glycine cleavage system T protein (aminomethyltransferase): gcvT (POR16_00890), gcvT (POR16_18775).
(3) Dihydrolipoylprotein => Lipoylprotein. Dihydrolipoylprotein + NAD+ <=> Lipoylprotein + NADH + H+ (R03815, EC 1.8.1.4). Catalysed by dihydrolipoyl dehydrogenase: lpdA (POR16_09175).
(4) From the substrate of step 2: Glycine + Tetrahydrofolate => Ammonia + 5,10-Methylenetetrahydrofolate. Glycine + Tetrahydrofolate + NAD+ <=> 5,10-Methylenetetrahydrofolate + Ammonia + CO2 + NADH + H+ (R01221, EC 1.4.1.27). Catalysed by glycine cleavage system P protein (glycine dehydrogenase): gcvP; dihydrolipoyl dehydrogenase: lpdA; glycine cleavage system T protein (aminomethyltransferase): gcvT; glycine cleavage system H protein: gcvH (POR16_00895), gcvH (POR16_18765).

[Ectoine biosynthesis, aspartate => ectoine (module M00033, partly present)]
(1) L-Aspartate => 4-Phospho-L-aspartate. Reaction R00480 (POR16_07480), as in step 1 of module M00018.
(2) 4-Phospho-L-aspartate => L-Aspartate 4-semialdehyde. Reaction R02291 (asd), as in step 2 of module M00018.
(3) L-Aspartate 4-semialdehyde => L-2,4-Diaminobutanoate. L-Glutamate + L-Aspartate 4-semialdehyde <=> 2-Oxoglutarate + L-2,4-Diaminobutanoate (R06977, EC 2.6.1.76). Catalysed by diaminobutyrate-2-oxoglutarate transaminase: ectB (POR16_08725), POR16_08825, POR16_12165.
(4) L-2,4-Diaminobutanoate => N(gamma)-Acetyldiaminobutyrate. Reaction R06978. No gene is listed for this step.
(5) N(gamma)-Acetyldiaminobutyrate => Ectoine. N(gamma)-Acetyldiaminobutyrate <=> H2O + Ectoine (R06979, EC 4.2.1.108). Catalysed by L-ectoine synthase: POR16_01345.

[Further reactions]
* L-Threonine <=> Glycine. L-Threonine <=> Glycine + Acetaldehyde (R00751, EC 4.1.2.48). Catalysed by threonine aldolase: ltaE (POR16_07470), POR16_23445.
* Aminoacetone => Methylglyoxal. Aminoacetone + H2O + Oxygen <=> Methylglyoxal + Ammonia + Hydrogen peroxide (R02529, EC 1.4.3.4). Catalysed by monoamine oxidase: POR16_01960.
* Glycine => Guanidinoacetate. L-Arginine + Glycine <=> L-Ornithine + Guanidinoacetate (R00565, EC 2.1.4.1). Catalysed by glycine amidinotransferase: POR16_07780.
* Glycine <=> L-Allothreonine. L-Allothreonine <=> Glycine + Acetaldehyde (R06171, EC 4.1.2.48). Catalysed by threonine aldolase: ltaE, POR16_23445.
* L-Allothreonine => L-2-Amino-3-oxobutanoic acid. L-Allothreonine + NADP+ <=> L-2-Amino-3-oxobutanoic acid + NADPH + H+ (R10851, EC 1.1.1.381). Catalysed by 3-hydroxy acid dehydrogenase / malonic semialdehyde reductase: POR16_02730.
* L-Threonine => 2-Oxobutanoate. L-Threonine <=> 2-Oxobutanoate + Ammonia (R00996, EC 4.3.1.19). Catalysed by threonine dehydratase: ilvA.
* L-Serine => Phosphatidylserine. CDP-diacylglycerol + L-Serine <=> CMP + Phosphatidylserine (R01800, EC 2.7.8.8). Catalysed by CDP-diacylglycerol---serine O-phosphatidyltransferase: pssA (POR16_14775); CDP-diacylglycerol---serine O-phosphatidyltransferase: pssA (POR16_19930).
* L-Serine => L-Tryptophan. L-Serine + Indoleglycerol phosphate <=> L-Tryptophan + D-Glyceraldehyde 3-phosphate + H2O (R02722, EC 4.2.1.20). Catalysed by tryptophan synthase alpha chain: POR16_25565; tryptophan synthase beta chain: trpB (POR16_25570).
* D-Glycerate => 2-Phospho-D-glycerate. D-Glycerate + ATP <=> 2-Phospho-D-glycerate + ADP (R08572, EC 2.7.1.165). Catalysed by glycerate 2-kinase: POR16_13935.
* 2-Phospho-D-glycerate <=> 3-Phospho-D-glycerate (R01518, EC 5.4.2.12). Catalysed by 2,3-bisphosphoglycerate-independent phosphoglycerate mutase: POR16_24020.

[Other genes on the map]
* POR16_00580: glyoxylate/hydroxypyruvate reductase
* POR16_19025: bifunctional glyoxylate/hydroxypyruvate reductase

[Modules complete in this genome]
* Serine biosynthesis, glycerate-3P => serine (M00020)
* Threonine biosynthesis, aspartate => homoserine => threonine (M00018)
* Betaine biosynthesis, choline => betaine (M00555)
* Glycine cleavage system (M00621)
* Betaine degradation, bacteria, betaine => pyruvate (M00975)
